Methionine biosynthesis in Methylotuvimicrobium alcaliphilum 20Z

Genome GCF_000968535.2 (Gammaproteobacteria); 6 of 10 orthologous groups present.

- ThrA, Homoserine dehydrogenase (COG0460; EC 1.1.1.3): MEALZ_RS07610 (WP_014148042.1, 436 aa)
  (1) L-homoserine + NAD(+) = L-aspartate 4-semialdehyde + NADH + H(+). (2) L-homoserine + NADP(+) = L-aspartate 4-semialdehyde + NADPH + H(+)
- MetA, Homoserine O-succinyltransferase (COG1897; EC 2.3.1.46): MEALZ_RS16705 (WP_014149832.1, 354 aa)
  L-homoserine + succinyl-CoA = O-succinyl-L-homoserine + CoA
- MetC, Cystathionine gamma-synthase (COG0626; EC 2.5.1.48): MEALZ_RS07275 (WP_014147972.1, 396 aa)
  O-succinyl-L-homoserine + L-cysteine = L,L-cystathionine + succinate + H(+)
- MetH1, Methionine synthase I (cobalamin-dependent), methyltransferase domain (COG0646; EC 2.1.1.13): MEALZ_RS02570 (WP_014147029.1, 1223 aa)
  (6S)-5-methyl-5,6,7,8-tetrahydrofolate + L-homocysteine = (6S)-5,6,7,8-tetrahydrofolate + L-methionine
- MetH2, Methionine synthase I, cobalamin-binding domain (COG1410; EC 2.1.1.13): MEALZ_RS02570 (WP_014147029.1, 1223 aa)
  (6S)-5-methyl-5,6,7,8-tetrahydrofolate + L-homocysteine = (6S)-5,6,7,8-tetrahydrofolate + L-methionine
- MetK, S-adenosylmethionine synthetase (COG0192; EC 2.5.1.6): MEALZ_RS00475 (WP_014146615.1, 386 aa)
  L-methionine + ATP + H2O = S-adenosyl-L-methionine + phosphate + diphosphate
Not found in this genome: MET2 (COG2021), MET17 (COG2873), MetE (COG0620), MetK2 (COG1812)
